One subsystem of KBase model GCF_000316575.1, a genome-scale metabolic model of Calothrix sp. PCC 7507: 34 reactions and 28 genes.
The model file names no subsystems; reactions are grouped by the subsystem or pathway that their identifiers have in BiGG, VMH, KEGG or MetaCyc, so a group may be only a fragment of its pathway.

- ATP + CMP + H+ <=> ADP + CDP in the cytosol. ATP:CMP phosphotransferase (EC 2.7.4.14, 2.7.4.25), encoded by CAL7507_RS02525.
- ATP + CDP <=> ADP + CTP in the cytosol. ATP:CDP phosphotransferase (EC 2.7.4.6), encoded by CAL7507_RS14610.
- ATP + NH3 + UTP <=> ADP + Phosphate + CTP + 2 H+ in the cytosol. UTP:ammonia ligase(ADP-forming) (EC 6.3.4.2), encoded by CAL7507_RS16760 and CAL7507_RS25920.
- H2O + CTP + H+ => NH3 + UTP in the cytosol. CTP aminohydrolase (EC 3.5.4.13), encoded by CAL7507_RS00990.
- H2O + ATP + L-Glutamine + UTP => ADP + Phosphate + L-Glutamate + CTP + 2 H+ in the cytosol. UTP:L-glutamine amido-ligase (ADP-forming) (EC 6.3.4.2), encoded by CAL7507_RS16760 and CAL7507_RS25920.
- CTP + trdrd => H2O + dCTP + trdox in the cytosol. 2'-Deoxyuridine 5'-triphosphate:oxydized-thioredoxin 2'-oxidoreductase (EC 1.17.4.2), no gene assigned.
- ATP + dCDP <=> ADP + dCTP in the cytosol. ATP:dCDP phosphotransferase (EC 2.7.4.6), encoded by CAL7507_RS14610.
- H2O + H+ + dCTP => NH3 + dUTP in the cytosol. dCTP aminohydrolase (EC 3.5.4.13), encoded by CAL7507_RS00990.
- ATP + dUDP <=> ADP + dUTP in the cytosol. ATP:dUDP phosphotransferase (EC 2.7.4.6), encoded by CAL7507_RS14610.
- NADPH + H+ + trdox <=> NADP + trdrd in the cytosol. NADPH:oxidized-thioredoxin oxidoreductase (EC 1.6.4.5, 1.8.1.9), encoded by CAL7507_RS25950.
- UTP + Cytidine <=> UDP + CMP + H+ in the cytosol. UTP:cytidine 5'-phosphotransferase (EC 2.7.1.48), encoded by CAL7507_RS16045.
- ATP + UDP <=> ADP + UTP in the cytosol. ATP:UDP phosphotransferase (EC 2.7.4.6), encoded by CAL7507_RS14610.
- ATP + H+ + dCMP <=> ADP + dCDP in the cytosol. ATP:dCMP phosphotransferase (EC 2.7.4.14, 2.7.4.25), encoded by CAL7507_RS02525.
- H2O + H+ + Cytosine => NH3 + Uracil in the cytosol. Cytosine aminohydrolase (EC 3.5.4.1), encoded by CAL7507_RS10725.
- Uracil + ribose-5-phosphate => H2O + Pseudouridine 5'-phosphate in the cytosol. uracil hydro-lyase (adding D-ribose 5-phosphate;pseudouridine-5'-phosphate-forming) (EC 3.2.-.-, 4.2.1.70), encoded by (CAL7507_RS06715 and CAL7507_RS16890) or (CAL7507_RS16000 and CAL7507_RS17890 and CAL7507_RS03995 and CAL7507_RS26080).
- Uracil + PRPP => PPi + H+ + UMP in the cytosol. UMP:diphosphate phospho-alpha-D-ribosyltransferase (EC 2.4.2.9), encoded by CAL7507_RS07580 and CAL7507_RS25400.
- GTP + Uridine <=> GDP + H+ + UMP in the cytosol. GTP:uridine 5'-phosphotransferase (EC 2.7.1.48), encoded by CAL7507_RS16045.
- ATP + Uridine <=> ADP + H+ + UMP in the cytosol. ATP:uridine 5'-phosphotransferase (EC 2.7.1.48), encoded by CAL7507_RS16045.
- ITP + Uridine <=> H+ + IDP + UMP in the cytosol. ITP:uridine 5'-phosphotransferase (EC 2.7.1.48), encoded by CAL7507_RS16045.
- ITP + Cytidine <=> CMP + H+ + IDP in the cytosol. ITP:cytidine 5'-phosphotransferase (EC 2.7.1.48), encoded by CAL7507_RS02525.
- ATP + H+ + UMP => ADP + UDP in the cytosol. ATP:UMP phosphotransferase (EC 2.7.4.14, 2.7.4.22, 2.7.4.4), no gene assigned.
- Phosphate + Uridine <=> Uracil + Ribose 1-phosphate in the cytosol. Uridine:phosphate alpha-D-ribosyltransferase (EC 2.4.2.2, 2.4.2.3), encoded by CAL7507_RS05595 and CAL7507_RS09520.
- PRPP + Orotate => PPi + H+ + Orotidylic acid in the cytosol. Orotidine-5'-phosphate:diphosphate phospho-alpha-D-ribosyl-transferase (EC 2.4.2.10), encoded by CAL7507_RS26115 and CAL7507_RS20410.
- H+ + Orotidylic acid => CO2 + UMP in the cytosol. orotidine-5'-phosphate carboxy-lyase (UMP-forming) (EC 4.1.1.23), encoded by CAL7507_RS22715 and CAL7507_RS20410.
- H2O + S-Dihydroorotate <=> H+ + N-Carbamoyl-L-aspartate in the cytosol. (S)-Dihydroorotate amidohydrolase (EC 3.5.2.3), encoded by CAL7507_RS20555 and CAL7507_RS11060.
- GTP + Cytidine <=> GDP + CMP + H+ in the cytosol. GTP:cytidine 5'-phosphotransferase (EC 2.7.1.-, 2.7.1.48), encoded by CAL7507_RS16045.
- H2O + H+ + 5-Methylcytosine => NH3 + Thymine in the cytosol. 5-Methylcytosine aminohydrolase (EC 3.5.4.1), encoded by CAL7507_RS10725.
- H2O + 2 ATP + L-Glutamine + H2CO3 => 2 ADP + Phosphate + L-Glutamate + 2 H+ + Carbamoylphosphate in the cytosol. hydrogen-carbonate:L-glutamine amido-ligase (ADP-forming, carbamate-phosphorylating) (EC 6.3.5.5), encoded by CAL7507_RS05300 and CAL7507_RS09380.
- L-Aspartate + Carbamoylphosphate => Phosphate + H+ + N-Carbamoyl-L-aspartate in the cytosol. Carbamoyl-phosphate:L-aspartate carbamoyltransferase (EC 2.1.3.2), encoded by CAL7507_RS18515.
- ATP + Cytidine <=> ADP + CMP + H+ in the cytosol. ATP:cytidine 5'-phosphotransferase (EC 2.7.1.-, 2.7.1.213, 2.7.1.48), encoded by CAL7507_RS16045.
- H2O + dUMP <=> Phosphate + Deoxyuridine in the cytosol. 2'-Deoxyuridine 5'-monophosphate phosphohydrolase (EC 3.1.3.5), encoded by CAL7507_RS13160 and CAL7507_RS16620.
- 5-10-Methylenetetrahydrofolate + dUMP + FADH2 => FAD + H+ + Tetrahydrofolate + dTMP in the cytosol. 5,10-methylenetetrahydrofolate,NADPH:dUMP C-methyltransferase (EC 2.1.1.148), no gene assigned.
- ATP + H+ + dTMP => ADP + dTDP in the cytosol. ATP:dTMP phosphotransferase (EC 2.7.4.12, 2.7.4.13, 2.7.4.9), no gene assigned.
- ATP + dTDP <=> ADP + TTP in the cytosol. ATP:dTDP phosphotransferase (EC 2.7.4.6), encoded by CAL7507_RS14610.

Genes: CAL7507_RS02525, CAL7507_RS14610, CAL7507_RS22715, CAL7507_RS20410, CAL7507_RS10725, CAL7507_RS26115, CAL7507_RS20555, CAL7507_RS11060, CAL7507_RS16045, CAL7507_RS06715, CAL7507_RS16890, CAL7507_RS16000, CAL7507_RS17890, CAL7507_RS03995, CAL7507_RS26080, CAL7507_RS07580, CAL7507_RS25400, CAL7507_RS16760, CAL7507_RS25920, CAL7507_RS18515, CAL7507_RS00990, CAL7507_RS05300, CAL7507_RS09380, CAL7507_RS05595, CAL7507_RS09520, CAL7507_RS13160, CAL7507_RS16620, CAL7507_RS25950

Subsystem: Pyrimidine metabolism